# Redox homeostasis > ascorbate-based redox regulation > ascorbate metabolism > L-galactose biosynthesis pathway > GDP-D-mannose pyrophosphorylase (VTC1)

Organism: Capsicum annuum
Source: MapMan bin assignment (PLAZA 5.0)

Genes assigned to this bin (2):
- CAN.G115.4
- CAN.G554.10

Identifier: 10.5.6.1.3
Parent bin: Redox homeostasis > ascorbate-based redox regulation > ascorbate metabolism > L-galactose biosynthesis pathway
